# Carbon fixation pathways in prokaryotes - Erwinia sorbitola
KEGG pathway erwi00720
Organism: Erwinia sorbitola (Prokaryotes > Bacteria > Enterobacteria > Erwinia)
Projected from a reference pathway through KEGG orthologs, so not all of it need apply to this organism.
Class: Metabolism > Energy metabolism

Phosphate acetyltransferase-acetate kinase pathway, acetyl-CoA => acetate (module M00579, complete in this genome):
(1) Acetyl-CoA <=> Acetyl phosphate. Acetyl-CoA + Orthophosphate <=> CoA + Acetyl phosphate (R00230, EC 2.3.1.8). Catalysed by phosphate acetyltransferase: GN242_06330; putative phosphotransacetylase: pduL (GN242_15615).
(2) Acetyl phosphate <=> Acetate. ATP + Acetate <=> ADP + Acetyl phosphate (R00315, EC 2.7.2.1). Catalysed by acetate kinase: GN242_06335.

Reductive citrate cycle (Arnon-Buchanan cycle) (module M00173, partly present):
(1) Acetyl-CoA => Pyruvate. Reaction R01196 or R10866. No gene is listed for this step.
(2) Pyruvate => Phosphoenolpyruvate. ATP + Pyruvate + H2O <=> AMP + Phosphoenolpyruvate + Orthophosphate (R00199, EC 2.7.9.2). Catalysed by pyruvate, water dikinase: ppsA (GN242_09110).
(3) Phosphoenolpyruvate => Oxaloacetate. Orthophosphate + Oxaloacetate <=> H2O + Phosphoenolpyruvate + CO2 (R00345, EC 4.1.1.31). Catalysed by phosphoenolpyruvate carboxylase: GN242_20375.
(4) Oxaloacetate => (S)-Malate. (S)-Malate + NAD+ <=> Oxaloacetate + NADH + H+ (R00342, EC 1.1.1.37). Catalysed by malate dehydrogenase: mdh (GN242_02185).
(5) (S)-Malate <=> Fumarate. (S)-Malate <=> Fumarate + H2O (R01082, EC 4.2.1.2). Catalysed by fumarate hydratase, class I: GN242_08550; fumarate hydratase, class II: fumC (GN242_09490).
(6) Fumarate <=> Succinate. Quinone + Succinate <=> Hydroquinone + Fumarate (R02164, EC 1.3.5.1). Catalysed by succinate dehydrogenase flavoprotein subunit: sdhA (GN242_14630); succinate dehydrogenase iron-sulfur subunit: sdhB (GN242_14625); succinate dehydrogenase cytochrome b subunit: sdhC (GN242_14640); succinate dehydrogenase membrane anchor subunit: sdhD (GN242_14635); succinate dehydrogenase flavoprotein subunit: frdA (GN242_18825); succinate dehydrogenase iron-sulfur subunit: GN242_18830; succinate dehydrogenase subunit C: frdC (GN242_18835); succinate dehydrogenase subunit D: frdD (GN242_18840). Alternatively: Succinate + NAD+ <=> Fumarate + NADH + H+ (R00402, EC 1.3.1.6). Catalysed by fumarate reductase (NADH): GN242_08560.
(7) Succinate => Succinyl-CoA. ATP + Succinate + CoA <=> ADP + Orthophosphate + Succinyl-CoA (R00405, EC 6.2.1.5). Catalysed by succinyl-CoA synthetase alpha subunit: sucD (GN242_14605); succinyl-CoA synthetase beta subunit: sucC (GN242_14610).
(8) Succinyl-CoA => 2-Oxoglutarate. Reaction R01197. No gene is listed for this step.
(9) 2-Oxoglutarate => Isocitrate. Isocitrate + NADP+ <=> 2-Oxoglutarate + CO2 + NADPH + H+ (R00267, EC 1.1.1.42). Catalysed by isocitrate dehydrogenase: GN242_08365.
(10) Isocitrate => cis-Aconitate. Isocitrate <=> cis-Aconitate + H2O (R01900, EC 4.2.1.3). Catalysed by aconitate hydratase: acnA (GN242_10715); aconitate hydratase 2 / 2-methylisocitrate dehydratase: acnB (GN242_17395).
(11) cis-Aconitate => Citrate. Citrate <=> cis-Aconitate + H2O (R01325, EC 4.2.1.3). Catalysed by aconitate hydratase: acnA; aconitate hydratase 2 / 2-methylisocitrate dehydratase: acnB.
(12) Citrate => (3S)-Citryl-CoA. Reaction R01322. No gene is listed for this step.
(13) (3S)-Citryl-CoA => Oxaloacetate + Acetyl-CoA. Reaction R00354. No gene is listed for this step.

Further reactions:
Acetyl-CoA => Malonyl-CoA. ATP + Acetyl-CoA + HCO3- <=> ADP + Orthophosphate + Malonyl-CoA (R00742, EC 6.4.1.2). Catalysed by acetyl-CoA carboxylase, biotin carboxylase subunit: accC (GN242_02070); acetyl-CoA carboxylase carboxyl transferase subunit alpha: accA (GN242_17045); acetyl-CoA carboxylase carboxyl transferase subunit beta: accD (GN242_06235); acetyl-CoA carboxylase biotin carboxyl carrier protein: accB (GN242_02075), GN242_07775.
Acetoacetyl-CoA => Acetyl-CoA. 2 Acetyl-CoA <=> CoA + Acetoacetyl-CoA (R00238, EC 2.3.1.9). Catalysed by acetyl-CoA C-acetyltransferase: GN242_17420, GN242_20825.
CO2 => Formate. CO2 + Hydrogen <=> Formate (R12754, EC 1.17.98.5). Catalysed by formate dehydrogenase (hydrogenase) / hydrogen-dependent carbon dioxide reductase: GN242_03520.
10-Formyltetrahydrofolate => 5,10-Methenyltetrahydrofolate. 5,10-Methenyltetrahydrofolate + H2O <=> 10-Formyltetrahydrofolate + H+ (R01655, EC 3.5.4.9). Catalysed by methylenetetrahydrofolate dehydrogenase (NADP+) / methenyltetrahydrofolate cyclohydrolase: folD (GN242_15730).
5,10-Methenyltetrahydrofolate => 5,10-Methylenetetrahydrofolate. 5,10-Methylenetetrahydrofolate + NADP+ <=> 5,10-Methenyltetrahydrofolate + NADPH (R01220, EC 1.5.1.5). Catalysed by methylenetetrahydrofolate dehydrogenase (NADP+) / methenyltetrahydrofolate cyclohydrolase: folD.
5,10-Methylenetetrahydrofolate => 5-Methyltetrahydrofolate. 5-Methyltetrahydrofolate + NAD+ <=> 5,10-Methylenetetrahydrofolate + NADH + H+ (R07168, EC 1.5.1.54). Catalysed by methylenetetrahydrofolate reductase (NADH): metF (GN242_20380).
Acetate => Acetyl-CoA. ATP + Acetate + CoA <=> AMP + Diphosphate + Acetyl-CoA (R00235, EC 6.2.1.1). Catalysed by acetyl-CoA synthetase: acs (GN242_19275).

Modules complete in this genome:
Phosphate acetyltransferase-acetate kinase pathway, acetyl-CoA => acetate (M00579)
